Isopentenyl diphosphate biosynthesis via DXP pathway in Maribellus luteus

Class: Isoprenoid biosynthesis. Proteins placed by automatic annotation (unreviewed entries).

Sub-pathway: isopentenyl diphosphate from 1-deoxy-D-xylulose 5-phosphate
Step 1 of 6: 1-deoxy-D-xylulose-5-phosphate reductoisomerase (EC 1.1.1.267). Genes: dxr (D1614_06875, A0A399T4Y6)
  2-C-methyl-D-erythritol 4-phosphate + NADP(+) = 1-deoxy-D-xylulose 5-phosphate + NADPH + H(+) [RHEA:13717]
Step 2 of 6: 2-C-methyl-D-erythritol 4-phosphate cytidylyltransferase (EC 2.7.7.60). Genes: ispD (D1614_08290, A0A399T295)
  2-C-methyl-D-erythritol 4-phosphate + CTP + H(+) = 4-CDP-2-C-methyl-D-erythritol + diphosphate [RHEA:13429]
Step 3 of 6: 4-(cytidine 5'-diphospho)-2-C-methyl-D-erythritol kinase (EC 2.7.1.148). Genes: ispE (D1614_16930, A0A399SXR6)
  4-CDP-2-C-methyl-D-erythritol + ATP = 4-CDP-2-C-methyl-D-erythritol 2-phosphate + ADP + H(+) [RHEA:18437]
Step 4 of 6: 2-C-methyl-D-erythritol 2,4-cyclodiphosphate synthase (EC 4.6.1.12). Genes: ispF (D1614_06270, A0A399T315)
  4-CDP-2-C-methyl-D-erythritol 2-phosphate = 2-C-methyl-D-erythritol 2,4-cyclic diphosphate + CMP [RHEA:23864]
Step 5 of 6: (E)-4-hydroxy-3-methylbut-2-enyl-diphosphate synthase (flavodoxin) (EC 1.17.7.3). Genes: ispG (D1614_09920, A0A399T209)
  (2E)-4-hydroxy-3-methylbut-2-enyl diphosphate + oxidized [flavodoxin] + H2O + 2 H(+) = 2-C-methyl-D-erythritol 2,4-cyclic diphosphate + reduced [flavodoxin] [RHEA:43604]
Step 6 of 6: 4-hydroxy-3-methylbut-2-enyl diphosphate reductase (EC 1.17.7.4). Genes: ispH (D1614_07460, A0A399T5B4)
  isopentenyl diphosphate + 2 oxidized [2Fe-2S]-[ferredoxin] + H2O = (2E)-4-hydroxy-3-methylbut-2-enyl diphosphate + 2 reduced [2Fe-2S]-[ferredoxin] + 2 H(+) [RHEA:24488]
  dimethylallyl diphosphate + 2 oxidized [2Fe-2S]-[ferredoxin] + H2O = (2E)-4-hydroxy-3-methylbut-2-enyl diphosphate + 2 reduced [2Fe-2S]-[ferredoxin] + 2 H(+) [RHEA:24825]
